A KEGG organism pathway
Organism: Okeanomitos corallinicola (Prokaryotes > Bacteria > Cyanobacteriota > Okeanomitos)
The steps and any description are KEGG's general ones. This genome's genes are matched to them by orthology.
Only part of this genome's gene assignments is listed here.

Reaction sequence 1:
Step 1: Glycerone phosphate <=> D-Glyceraldehyde 3-phosphate. D-Glyceraldehyde 3-phosphate <=> Glycerone phosphate (R01015, EC 5.3.1.1). Catalysed by triosephosphate isomerase (TIM): tpiA (WJM97_11785).
Step 2: D-Glyceraldehyde 3-phosphate <=> 3-Phospho-D-glyceroyl phosphate. D-Glyceraldehyde 3-phosphate + Orthophosphate + NAD+ <=> 3-Phospho-D-glyceroyl phosphate + NADH + H+ (R01061, EC 1.2.1.12). Catalysed by glyceraldehyde 3-phosphate dehydrogenase (phosphorylating): gap (WJM97_16735).
Step 3: 3-Phospho-D-glyceroyl phosphate <=> 3-Phospho-D-glycerate. ATP + 3-Phospho-D-glycerate <=> ADP + 3-Phospho-D-glyceroyl phosphate (R01512, EC 2.7.2.3). Catalysed by phosphoglycerate kinase: WJM97_14955.
Step 4: 3-Phospho-D-glycerate <=> 2-Phospho-D-glycerate. 2-Phospho-D-glycerate <=> 3-Phospho-D-glycerate (R01518, EC 5.4.2.12). Catalysed by 2,3-bisphosphoglycerate-independent phosphoglycerate mutase: gpmI (WJM97_22545).
Step 5: 2-Phospho-D-glycerate <=> Phosphoenolpyruvate. 2-Phospho-D-glycerate <=> Phosphoenolpyruvate + H2O (R00658, EC 4.2.1.11). Catalysed by enolase 1/2/3: eno (WJM97_19950).
Step 6: Phosphoenolpyruvate => Pyruvate. ATP + Pyruvate <=> ADP + Phosphoenolpyruvate (R00200, EC 2.7.1.40). Catalysed by pyruvate kinase: pyk (WJM97_04345), pyk (WJM97_16740).

Reaction sequence 2 (genes listed for only part of it):
Step 1: Pyruvate + Thiamin diphosphate => 2-(alpha-Hydroxyethyl)thiamine diphosphate. Pyruvate + Thiamin diphosphate <=> 2-(alpha-Hydroxyethyl)thiamine diphosphate + CO2 (R00014, EC 1.2.4.1). Catalysed by pyruvate dehydrogenase E1 component subunit alpha: pdhA (WJM97_18570).
Step 2: 2-(alpha-Hydroxyethyl)thiamine diphosphate + Enzyme N6-(lipoyl)lysine <=> [Dihydrolipoyllysine-residue acetyltransferase] S-acetyldihydrolipoyllysine + Thiamin diphosphate (R03270, EC 1.2.4.1). Catalysed by pyruvate dehydrogenase E1 component subunit alpha: pdhA.
Step 3: [Dihydrolipoyllysine-residue acetyltransferase] S-acetyldihydrolipoyllysine <=> Acetyl-CoA + Enzyme N6-(dihydrolipoyl)lysine. Reaction R02569.
  Alternative to steps 1-3: Pyruvate => Acetyl-CoA. Pyruvate + CoA + NAD+ <=> Acetyl-CoA + CO2 + NADH + H+ (R00209, EC 1.2.1.104). Catalysed by pyruvate dehydrogenase E1 component subunit alpha: pdhA; dihydrolipoyl dehydrogenase: lpdA (WJM97_18690). Alternatively: 2 Reduced ferredoxin + Acetyl-CoA + CO2 + 2 H+ <=> 2 Oxidized ferredoxin + Pyruvate + CoA (R01196, EC 1.2.7.1). Catalysed by pyruvate-ferredoxin/flavodoxin oxidoreductase: nifJ (WJM97_18505). Alternatively: Pyruvate + CoA + Oxidized flavodoxin <=> Acetyl-CoA + CO2 + Reduced flavodoxin (R10866, EC 1.2.8.1). Catalysed by pyruvate-ferredoxin/flavodoxin oxidoreductase: nifJ.
Step 4: Enzyme N6-(dihydrolipoyl)lysine <=> Enzyme N6-(lipoyl)lysine. Enzyme N6-(dihydrolipoyl)lysine + NAD+ <=> Enzyme N6-(lipoyl)lysine + NADH + H+ (R07618, EC 1.8.1.4). Catalysed by dihydrolipoyl dehydrogenase: lpdA.

Reaction sequence 3 (genes listed for only part of it):
Step 1: Oxaloacetate => Phosphoenolpyruvate. Reaction R00431 or R00726 or R00341.
Step 2: Phosphoenolpyruvate <=> 2-Phospho-D-glycerate. Reaction R00658 (eno), as in step 5 of reaction sequence 1.
Step 3: 2-Phospho-D-glycerate <=> 3-Phospho-D-glycerate. Reaction R01518 (gpmI), as in step 4 of reaction sequence 1.
Step 4: 3-Phospho-D-glycerate <=> 3-Phospho-D-glyceroyl phosphate. Reaction R01512 (WJM97_14955), as in step 3 of reaction sequence 1.
Step 5: 3-Phospho-D-glyceroyl phosphate <=> D-Glyceraldehyde 3-phosphate. Reaction R01061 (gap), as in step 2 of reaction sequence 1.
Step 6: D-Glyceraldehyde 3-phosphate <=> Glycerone phosphate. Reaction R01015 (tpiA), as in step 1 of reaction sequence 1.
Step 7: Glycerone phosphate + D-Glyceraldehyde 3-phosphate <=> D-Fructose 1,6-bisphosphate. D-Fructose 1,6-bisphosphate <=> Glycerone phosphate + D-Glyceraldehyde 3-phosphate (R01068, EC 4.1.2.13). Catalysed by fructose-bisphosphate aldolase, class II: fba (WJM97_17785).
Step 8: D-Fructose 1,6-bisphosphate => D-Fructose 6-phosphate. D-Fructose 1,6-bisphosphate + H2O <=> D-Fructose 6-phosphate + Orthophosphate (R00762, EC 3.1.3.11). Catalysed by fructose-1,6-bisphosphatase I: fbp (WJM97_05945); fructose-1,6-bisphosphatase II / sedoheptulose-1,7-bisphosphatase: glpX (WJM97_11385).

Further reactions:
  Pyruvate <=> Phosphoenolpyruvate. ATP + Pyruvate + H2O <=> AMP + Phosphoenolpyruvate + Orthophosphate (R00199, EC 2.7.9.2). Catalysed by pyruvate, water dikinase: ppsA (WJM97_05465), WJM97_13940.
  Acetate => Acetyl-CoA. ATP + Acetate + CoA <=> AMP + Diphosphate + Acetyl-CoA (R00235, EC 6.2.1.1). Catalysed by acetyl-CoA synthetase: acs (WJM97_18045).
  Ethanol <=> Acetaldehyde. Ethanol + NADP+ <=> Acetaldehyde + NADPH + H+ (R00746, EC 1.1.1.2). Catalysed by alcohol/geraniol dehydrogenase (NADP+): WJM97_03115.

The pathway described above: Glycolysis / Gluconeogenesis - Okeanomitos corallinicola
KEGG pathway ocf00010
Class: Metabolism > Carbohydrate metabolism

Modules complete in this genome:
  Glycolysis, core module involving three-carbon compounds (M00002)
  Pyruvate oxidation, pyruvate => acetyl-CoA (M00307)
